Thiamine diphosphate biosynthesis in Macellibacteroides fermentans

Class: Cofactor biosynthesis. Proteins placed by automatic annotation (unreviewed entries).

Sub-pathway: 4-methyl-5-(2-phosphoethyl)-thiazole from 5-(2-hydroxyethyl)-4-methylthiazole
Step 1 of 1: hydroxyethylthiazole kinase (EC 2.7.1.50). Genes: thiM (SAMN05660349_00904, A0A1T5AUY7), thiM (F5613_002841, A0A8E2D8U1)
  5-(2-hydroxyethyl)-4-methylthiazole + ATP = 4-methyl-5-(2-phosphooxyethyl)-thiazole + ADP + H(+) [RHEA:24212]

Sub-pathway: thiamine phosphate from 4-amino-2-methyl-5-diphosphomethylpyrimidine and 4-methyl-5-(2-phosphoethyl)-thiazole
Step 1 of 1: thiamine phosphate synthase (EC 2.5.1.3). Genes: thiE (F5613_002842, A0A8E2A341)
  4-methyl-5-(2-phosphooxyethyl)-thiazole + 4-amino-2-methyl-5-(diphosphooxymethyl)pyrimidine + H(+) = thiamine phosphate + diphosphate [RHEA:22328]
  2-[(2R,5Z)-2-carboxy-4-methylthiazol-5(2H)-ylidene]ethyl phosphate + 4-amino-2-methyl-5-(diphosphooxymethyl)pyrimidine + 2 H(+) = thiamine phosphate + CO2 + diphosphate [RHEA:47844]
  2-(2-carboxy-4-methylthiazol-5-yl)ethyl phosphate + 4-amino-2-methyl-5-(diphosphooxymethyl)pyrimidine + 2 H(+) = thiamine phosphate + CO2 + diphosphate [RHEA:47848]
Step 1 of 1: thiamine phosphate synthase (EC 2.5.1.3). Genes: thiE (SAMN05660349_00903, A0A1T5AVH4)
  2-(2-carboxy-4-methylthiazol-5-yl)ethyl phosphate + 4-amino-2-methyl-5-(diphosphooxymethyl)pyrimidine + 2 H(+) = thiamine phosphate + CO2 + diphosphate [RHEA:47848]
  4-methyl-5-(2-phosphooxyethyl)-thiazole + 4-amino-2-methyl-5-(diphosphooxymethyl)pyrimidine + H(+) = thiamine phosphate + diphosphate [RHEA:22328]
  2-[(2R,5Z)-2-carboxy-4-methylthiazol-5(2H)-ylidene]ethyl phosphate + 4-amino-2-methyl-5-(diphosphooxymethyl)pyrimidine + 2 H(+) = thiamine phosphate + CO2 + diphosphate [RHEA:47844]

Sub-pathway: thiamine diphosphate from thiamine phosphate
Step 1 of 1: thiamine-phosphate kinase (EC 2.7.4.16). Genes: thiL (SAMN05660349_02331, A0A1T5D9M0), thiL (F5613_001158, A0A8E1ZWK2)
  thiamine phosphate + ATP = thiamine diphosphate + ADP [RHEA:15913]

Not placed at a step:
Member: aminopyrimidine aminohydrolase (EC 3.5.99.2). Genes: SAMN05660349_00902 (A0A1T5AUY0), F5613_002843 (A0A8E2A878)
  4-amino-5-aminomethyl-2-methylpyrimidine + H2O = 4-amino-5-hydroxymethyl-2-methylpyrimidine + NH4(+) [RHEA:31799]
  thiamine + H2O = 5-(2-hydroxyethyl)-4-methylthiazole + 4-amino-5-hydroxymethyl-2-methylpyrimidine + H(+) [RHEA:17509]
